EMBL GEMs Metallibacterium scheffleri DKE6: Glycine and Serine Metabolism
Organism: Metallibacterium scheffleri DKE6
10 reactions and 8 genes.
The model file names no subsystems; reactions are grouped by the subsystem or pathway that their identifiers have in BiGG, VMH, KEGG or MetaCyc, so a group may be only a fragment of its pathway.

reaction | equation | compartment | EC | gene rule | PMID
AGTi: Alanine glyoxylate aminotransferase  irreversible | L-Alanine + Glyoxylate <-> Glycine + Pyruvate | cytosol | 2.6.1.44 | - | -
GHMT2r: Glycine hydroxymethyltransferase, reversible | L-Serine + 5,6,7,8-Tetrahydrofolate <-> Glycine + H2O + 5,10-Methylenetetrahydrofolate | cytosol | 2.1.2.1 | WP_081126368.1 | -
GLYAT: Glycine C-acetyltransferase | Acetyl-CoA + Glycine <-> L-2-Amino-3-oxobutanoate + CoA | cytosol | 2.3.1.37 | WP_081128453.1 | -
DSERDHr: D-serine dehydrogenase | NADP+ + D-Serine <-> 2-Aminomalonate semialdehyde + H+ + NADPH | cytosol | - | WP_081128270.1 | -
LSERDHr: L-serine dehydrogenase | NADP+ + L-Serine <-> 2-Aminomalonate semialdehyde + H+ + NADPH | cytosol | 1.1.1.276 | WP_081128270.1 | -
PGCD: Phosphoglycerate dehydrogenase | 3-Phospho-D-glycerate + NAD+ -> 3-Phosphohydroxypyruvate + H+ + NADH | cytosol | 1.1.1.95 | WP_081126540.1 | -
PSERT: Phosphoserine transaminase | 3-Phosphohydroxypyruvate + L-Glutamate -> 2-Oxoglutarate + O-Phospho-L-serine | cytosol | 2.6.1.52 | WP_081127745.1 | -
PSP_L: Phosphoserine phosphatase (L-serine) | H2O + O-Phospho-L-serine -> Phosphate + L-Serine | cytosol | 3.1.3.3 | WP_081126472.1 | -
SERD_L: L-serine deaminase | L-Serine -> Ammonium + Pyruvate | cytosol | 4.3.1.19 | WP_081126893.1 | -
THRD: L-threonine dehydrogenase | NAD+ + L-Threonine -> L-2-Amino-3-oxobutanoate + H+ + NADH | cytosol | 1.1.1.103 | WP_081129984.1 | -

Genes: WP_081128270.1, WP_081126368.1, WP_081128453.1, WP_081126540.1, WP_081127745.1, WP_081126472.1, WP_081126893.1, WP_081129984.1